# Steroid hormone biosynthesis - Xiphophorus couchianus (Monterrey platyfish)
KEGG pathway xco00140
Organism: Xiphophorus couchianus (Monterrey platyfish) (Eukaryotes > Animals > Fishes > other Teleostei)
The steps and any description are KEGG's general ones. This genome's genes are matched to them by orthology.
Class: Metabolism > Lipid metabolism

Steroid hormones derived from cholesterol are a class of biologically active compounds in vertebrates. The cholesterol side-chain cleavage enzyme CYP11A1 catalyzes conversion of cholesterol, a C27 compound, to the first C21 steroid, pregnenolone, which is converted by a bifunctional enzyme complex to the gestagen hormone, progesterone. Pregnenolone and progesterone are the starting materials for the three groups of steroids: C21 steroids of glucocorticoids and mineralocorticoids, C19 steroids of androgens, and C18 steroids of estrogens. (i) Progesterone is converted by hydroxylations at carbons 21 and 11 to corticosterone, which is further modified by hydroxylation and oxydoreduction at carbon 18 to yield aldosterone, a mineralcorticoid. Cortisol, the main glucocorticoid, is formed from 17alpha-hydroxyprogesterone with 11-deoxycortisol as an intermediate. (ii) Male hormone testosterone is formed from pregnenolone by two pathways, delta5 pathway via dehydroepiandrosterone and delta4 pathway via androstenedione. The enzyme CYP17A1 is responsible for the 17,20 lyase and 17alpha-hydroxylase activities in respective pathways. (iii) Female hormones estrone and estradiol are formed from testosterone and 4-androstene-3,17-dione by oxidative removal of the C19 methyl group and subsequent aromatization of ring A. In addition to these three groups, recent studies show that there is another group, termed neurosteroids, synthesized in the brain rather than the peripheral endocrine gland.

## Steroid hormone biosynthesis, cholesterol => pregnenolone => progesterone (module M00107, complete in this genome)
1. Cholesterol => 20alpha-Hydroxycholesterol. Cholesterol + Oxygen + 2 H+ + 2 Reduced adrenal ferredoxin <=> 20alpha-Hydroxycholesterol + H2O + 2 Oxidized adrenal ferredoxin (R01454, EC 1.14.15.6). Catalysed by cholesterol monooxygenase (side-chain-cleaving): cyp11a1.2 (114151402).
2. 20alpha-Hydroxycholesterol => 20alpha,22beta-Dihydroxycholesterol. 20alpha-Hydroxycholesterol + Oxygen + 2 Reduced adrenal ferredoxin + 2 H+ <=> 20alpha,22beta-Dihydroxycholesterol + H2O + 2 Oxidized adrenal ferredoxin (R04854, EC 1.14.15.6). Catalysed by cholesterol monooxygenase (side-chain-cleaving): cyp11a1.2.
3. From the substrate of step 1: Cholesterol => 22(R)-Hydroxycholesterol. Cholesterol + Oxygen + 2 Reduced adrenal ferredoxin + 2 H+ <=> 22(R)-Hydroxycholesterol + H2O + 2 Oxidized adrenal ferredoxin (R02723, EC 1.14.15.6). Catalysed by cholesterol monooxygenase (side-chain-cleaving): cyp11a1.2.
4. 22(R)-Hydroxycholesterol => 20alpha,22beta-Dihydroxycholesterol. 22(R)-Hydroxycholesterol + Oxygen + 2 Reduced adrenal ferredoxin + 2 H+ <=> 20alpha,22beta-Dihydroxycholesterol + H2O + 2 Oxidized adrenal ferredoxin (R04855, EC 1.14.15.6). Catalysed by cholesterol monooxygenase (side-chain-cleaving): cyp11a1.2.
5. 20alpha,22beta-Dihydroxycholesterol => Pregnenolone. 20alpha,22beta-Dihydroxycholesterol + Oxygen + 2 Reduced adrenal ferredoxin + 2 H+ <=> 4-Methylpentanal + Pregnenolone + 2 H2O + 2 Oxidized adrenal ferredoxin (R03933, EC 1.14.15.6). Catalysed by cholesterol monooxygenase (side-chain-cleaving): cyp11a1.2.
6. Pregnenolone <=> Progesterone. Pregnenolone + NAD+ <=> Progesterone + NADH + H+ (R02216, EC 1.1.1.145, 5.3.3.1). Catalysed by 3beta-hydroxy-Delta5-steroid dehydrogenase / steroid Delta-isomerase: hsd3b1 (114147930).

## C19/C18-Steroid hormone biosynthesis, pregnenolone => androstenedione => estrone (module M00110, complete in this genome)
1. Pregnenolone => 17alpha-Hydroxypregnenolone. Pregnenolone + [Reduced NADPH---hemoprotein reductase] + Oxygen <=> 17alpha-Hydroxypregnenolone + [Oxidized NADPH---hemoprotein reductase] + H2O (R03783, EC 1.14.14.19). Catalysed by steroid 17alpha-monooxygenase / 17alpha-hydroxyprogesterone deacetylase: cyp17a1 (114138338), cyp17a2 (114157614).
2. 17alpha-Hydroxypregnenolone => Dehydroepiandrosterone. 17alpha-Hydroxypregnenolone + [Reduced NADPH---hemoprotein reductase] + Oxygen <=> Dehydroepiandrosterone + Acetate + [Oxidized NADPH---hemoprotein reductase] + H2O (R08517, EC 1.14.14.32). Catalysed by steroid 17alpha-monooxygenase / 17alpha-hydroxyprogesterone deacetylase: cyp17a1, cyp17a2.
3. Dehydroepiandrosterone => Androstenedione. Dehydroepiandrosterone + NAD+ <=> Androstenedione + NADH + H+ (R01837, EC 1.1.1.145, 5.3.3.1). Catalysed by 3beta-hydroxy-Delta5-steroid dehydrogenase / steroid Delta-isomerase: hsd3b1.
4. Androstenedione => 19-Hydroxyandrost-4-ene-3,17-dione. Androstenedione + [Reduced NADPH---hemoprotein reductase] + Oxygen <=> 19-Hydroxyandrost-4-ene-3,17-dione + [Oxidized NADPH---hemoprotein reductase] + H2O (R01840, EC 1.14.14.14). Catalysed by aromatase: cyp19a1b (114159678), cyp19a1a (114142484).
5. 19-Hydroxyandrost-4-ene-3,17-dione => 19-Oxoandrost-4-ene-3,17-dione. 19-Hydroxyandrost-4-ene-3,17-dione + [Reduced NADPH---hemoprotein reductase] + Oxygen <=> 19-Oxoandrost-4-ene-3,17-dione + [Oxidized NADPH---hemoprotein reductase] + 2 H2O (R04759, EC 1.14.14.14). Catalysed by aromatase: cyp19a1b, cyp19a1a.
6. 19-Oxoandrost-4-ene-3,17-dione => Estrone. 19-Oxoandrost-4-ene-3,17-dione + Oxygen + [Reduced NADPH---hemoprotein reductase] <=> Estrone + Formate + [Oxidized NADPH---hemoprotein reductase] + H2O (R02351, EC 1.14.14.14). Catalysed by aromatase: cyp19a1b, cyp19a1a.

## C19-Steroid hormone biosynthesis, pregnenolone => testosterone => dihydrotestosterone (module M00976, complete in this genome)
1. Pregnenolone => 17alpha-Hydroxypregnenolone. Reaction R03783 (cyp17a1, cyp17a2), as in step 1 of module M00110.
2. 17alpha-Hydroxypregnenolone => Dehydroepiandrosterone. Reaction R08517 (cyp17a1, cyp17a2), as in step 2 of module M00110.
3. Dehydroepiandrosterone => Androstenedione. Reaction R01837 (hsd3b1), as in step 3 of module M00110.
4. Androstenedione <=> Testosterone. Testosterone + NAD+ <=> Androstenedione + NADH + H+ (R01836, EC 1.1.1.239). Catalysed by 17beta-estradiol 17-dehydrogenase / 3alpha(17beta)-hydroxysteroid dehydrogenase (NAD+) / 3-oxoacyl-[acyl-carrier protein] reductase alpha subunit: hsd17b8 (114156484). Alternatively: Testosterone + NADP+ <=> Androstenedione + NADPH + H+ (R01838, EC 1.1.1.64). Catalysed by testosterone 17beta-dehydrogenase (NADP+): hsd17b3 (114154948).
5. Testosterone => Dihydrotestosterone. Dihydrotestosterone + NADP+ <=> Testosterone + NADPH + H+ (R02497, EC 1.3.1.22). Catalysed by 3-oxo-5-alpha-steroid 4-dehydrogenase 1: srd5a1 (114156129); 3-oxo-5-alpha-steroid 4-dehydrogenase 2: 114144025, srd5a2 (114138402); 3-oxo-5-alpha-steroid 4-dehydrogenase 3 / polyprenol reductase: srd5a3 (114150660).

## C21-Steroid hormone biosynthesis, progesterone => cortisol/cortisone (module M00109, complete in this genome)
1. Progesterone => 17alpha-Hydroxyprogesterone. Progesterone + [Reduced NADPH---hemoprotein reductase] + Oxygen <=> 17alpha-Hydroxyprogesterone + [Oxidized NADPH---hemoprotein reductase] + H2O (R02211, EC 1.14.14.19). Catalysed by steroid 17alpha-monooxygenase / 17alpha-hydroxyprogesterone deacetylase: cyp17a1, cyp17a2.
2. 17alpha-Hydroxyprogesterone => 11-Deoxycortisol. 17alpha-Hydroxyprogesterone + [Reduced NADPH---hemoprotein reductase] + Oxygen <=> 11-Deoxycortisol + [Oxidized NADPH---hemoprotein reductase] + H2O (R03326, EC 1.14.14.16). Catalysed by steroid 21-monooxygenase: cyp21a2 (114140790).
3. 11-Deoxycortisol => Cortisol. 11-Deoxycortisol + 2 Reduced ferredoxin + Oxygen + 2 H+ <=> Cortisol + 2 Oxidized ferredoxin + H2O (R02843, EC 1.14.15.4). Catalysed by steroid 11beta-monooxygenase: cyp11c1 (114139300).
4. Cortisol => Cortisone. Cortisol + NAD+ <=> Cortisone + NADH + H+ (R02834, EC 1.1.1.-). Catalysed by corticosteroid 11-beta-dehydrogenase isozyme 2: hsd11b2 (114142819). Alternatively: Cortisol + NADP+ <=> Cortisone + NADPH + H+ (R02836, EC 1.1.1.146). Catalysed by corticosteroid 11-beta-dehydrogenase isozyme 1: hsd11b1la (114150802), 114150803.

## C19-Steroid hormone biosynthesis (androgen backdoor pathway), pregnenolone => androsterone => dihydrotestosterone (module M00977, partly present)
1. Pregnenolone => 17alpha-Hydroxypregnenolone. Reaction R03783 (cyp17a1, cyp17a2), as in step 1 of module M00110.
2. 17alpha-Hydroxypregnenolone <=> 17alpha-Hydroxyprogesterone. 17alpha-Hydroxypregnenolone + NAD+ <=> 17alpha-Hydroxyprogesterone + NADH + H+ (R03327, EC 1.1.1.145, 5.3.3.1). Catalysed by 3beta-hydroxy-Delta5-steroid dehydrogenase / steroid Delta-isomerase: hsd3b1.
3. 17alpha-Hydroxyprogesterone => 5alpha-Pregnan-17alpha-ol-3,20-dione. 5alpha-Pregnan-17alpha-ol-3,20-dione + NADP+ <=> 17alpha-Hydroxyprogesterone + NADPH + H+ (R13215, EC 1.3.1.22). Catalysed by 3-oxo-5-alpha-steroid 4-dehydrogenase 1: srd5a1.
4. 5alpha-Pregnan-17alpha-ol-3,20-dione => 5alpha-Pregnane-3alpha,17alpha-diol-20-one. Reaction R13216 or R13217. No gene is listed for this step.
5. 5alpha-Pregnane-3alpha,17alpha-diol-20-one => Androsterone. 5alpha-Pregnane-3alpha,17alpha-diol-20-one + [Reduced NADPH---hemoprotein reductase] + Oxygen <=> Androsterone + Acetate + [Oxidized NADPH---hemoprotein reductase] + H2O (R13218, EC 1.14.14.32). Catalysed by steroid 17alpha-monooxygenase / 17alpha-hydroxyprogesterone deacetylase: cyp17a1, cyp17a2.
6. Androsterone => Androstan-3alpha,17beta-diol. Androsterone + NADPH + H+ <=> Androstan-3alpha,17beta-diol + NADP+ (R13219, EC 1.1.1.64). Catalysed by testosterone 17beta-dehydrogenase (NADP+): hsd17b3.
7. Androstan-3alpha,17beta-diol => Dihydrotestosterone. Reaction R04330 or R08963. No gene is listed for this step.

## C21-Steroid hormone biosynthesis, progesterone => corticosterone/aldosterone (module M00108, partly present)
1. Progesterone => 11-Deoxycorticosterone. Progesterone + [Reduced NADPH---hemoprotein reductase] + Oxygen <=> 11-Deoxycorticosterone + [Oxidized NADPH---hemoprotein reductase] + H2O (R02213, EC 1.14.14.16). Catalysed by steroid 21-monooxygenase: cyp21a2.
2. 11-Deoxycorticosterone => Corticosterone. 11-Deoxycorticosterone + 2 Reduced ferredoxin + Oxygen + 2 H+ <=> Corticosterone + 2 Oxidized ferredoxin + H2O (R03851, EC 1.14.15.4). Catalysed by steroid 11beta-monooxygenase: cyp11c1.
3. Corticosterone => 18-Hydroxycorticosterone. Reaction R03262. No gene is listed for this step.
4. 18-Hydroxycorticosterone => Aldosterone. Reaction R03263. No gene is listed for this step.

## Further reactions
- Pregnenolone => 21-Hydroxypregnenolone. Pregnenolone + [Reduced NADPH---hemoprotein reductase] + Oxygen <=> 21-Hydroxypregnenolone + [Oxidized NADPH---hemoprotein reductase] + H2O (R03784, EC 1.14.14.16). Catalysed by steroid 21-monooxygenase: cyp21a2.
- 21-Hydroxypregnenolone => 11-Deoxycorticosterone. 21-Hydroxypregnenolone + NAD+ <=> 11-Deoxycorticosterone + NADH + H+ (R04163, EC 1.1.1.145, 5.3.3.1). Catalysed by 3beta-hydroxy-Delta5-steroid dehydrogenase / steroid Delta-isomerase: hsd3b1.
- 11-Deoxycorticosterone => 5alpha-Dihydrodeoxycorticosterone. 11-Deoxycorticosterone + NADPH + H+ <=> 5alpha-Dihydrodeoxycorticosterone + NADP+ (R08954, EC 1.3.1.22). Catalysed by 3-oxo-5-alpha-steroid 4-dehydrogenase 1: srd5a1; 3-oxo-5-alpha-steroid 4-dehydrogenase 2: 114144025, srd5a2; 3-oxo-5-alpha-steroid 4-dehydrogenase 3 / polyprenol reductase: srd5a3.
- Pregnenolone => 7alpha-Hydroxypregnenolone. Pregnenolone + NADPH + H+ + Oxygen <=> 7alpha-Hydroxypregnenolone + NADP+ + H2O (R08943, EC 1.14.14.29). Catalysed by 25/26-hydroxycholesterol 7alpha-hydroxylase: 114146856, cyp7b1 (114146857).
- Pregnenolone => 3beta-Hydroxypregn-5-en-20-one sulfate. Pregnenolone + 3'-Phosphoadenylyl sulfate <=> 3beta-Hydroxypregn-5-en-20-one sulfate + Adenosine 3',5'-bisphosphate (R08978, EC 2.8.2.2). Catalysed by alcohol sulfotransferase: sult2st3 (114142100), sult2st2 (114152265).
- 17alpha-Hydroxypregnenolone => 17alpha,21-Dihydroxypregnenolone. 17alpha-Hydroxypregnenolone + [Reduced NADPH---hemoprotein reductase] + Oxygen <=> 17alpha,21-Dihydroxypregnenolone + [Oxidized NADPH---hemoprotein reductase] + H2O (R04675, EC 1.14.14.16). Catalysed by steroid 21-monooxygenase: cyp21a2.
- 17alpha,21-Dihydroxypregnenolone => 11-Deoxycortisol. 11-Deoxycortisol + H+ + NADH <=> 17alpha,21-Dihydroxypregnenolone + NAD+ (R04849, EC 1.1.1.145, 5.3.3.1). Catalysed by 3beta-hydroxy-Delta5-steroid dehydrogenase / steroid Delta-isomerase: hsd3b1.
- 17alpha,21-Dihydroxypregnenolone => 11beta,17alpha,21-Trihydroxypregnenolone. 17alpha,21-Dihydroxypregnenolone + 2 Reduced ferredoxin + Oxygen + 2 H+ <=> 11beta,17alpha,21-Trihydroxypregnenolone + 2 Oxidized ferredoxin + H2O (R04850, EC 1.14.15.4). Catalysed by steroid 11beta-monooxygenase: cyp11c1.
- 11beta,17alpha,21-Trihydroxypregnenolone => Cortisol. Cortisol + H+ + NADH <=> 11beta,17alpha,21-Trihydroxypregnenolone + NAD+ (R02840, EC 1.1.1.145, 5.3.3.1). Catalysed by 3beta-hydroxy-Delta5-steroid dehydrogenase / steroid Delta-isomerase: hsd3b1.
- Cortisol => Dihydrocortisol. Dihydrocortisol + NADP+ <=> Cortisol + NADPH + H+ (R02841, EC 1.3.1.3). Catalysed by 3-oxo-5-beta-steroid 4-dehydrogenase: 114153943, 114160926.
- 11beta-Hydroxyandrost-4-ene-3,17-dione => Adrenosterone. 11beta-Hydroxyandrost-4-ene-3,17-dione + NADP+ <=> Adrenosterone + NADPH + H+ (R04758, EC 1.1.1.146). Catalysed by corticosteroid 11-beta-dehydrogenase isozyme 1: hsd11b1la, 114150803.
- 11beta-Hydroxyandrost-4-ene-3,17-dione => 11beta,17beta-Dihydroxy-4-androsten-3-one. 11beta,17beta-Dihydroxy-4-androsten-3-one + NAD+ <=> 11beta-Hydroxyandrost-4-ene-3,17-dione + NADH + H+ (R08945, EC 1.1.1.62). Catalysed by 17beta-estradiol 17-dehydrogenase: hsd17b1 (114160273); 17beta-estradiol 17-dehydrogenase / very-long-chain 3-oxoacyl-CoA reductase: 114153382, hsd17b12b (114143196), hsd17b12a (114157070), 114153381; 17beta-estradiol 17-dehydrogenase / 3alpha(17beta)-hydroxysteroid dehydrogenase (NAD+) / 3-oxoacyl-[acyl-carrier protein] reductase alpha subunit: hsd17b8; 17beta-estradiol 17-dehydrogenase / 3beta-hydroxysteroid 3-dehydrogenase: hsd17b7 (114150325), 114146459.
- 11beta-Hydroxyandrost-4-ene-3,17-dione => 11beta,17beta-Dihydroxy-4-androsten-3-one. 11beta,17beta-Dihydroxy-4-androsten-3-one + NADP+ <=> 11beta-Hydroxyandrost-4-ene-3,17-dione + NADPH + H+ (R08980, EC 1.1.1.62). Catalysed by 17beta-estradiol 17-dehydrogenase: hsd17b1; 17beta-estradiol 17-dehydrogenase / very-long-chain 3-oxoacyl-CoA reductase: 114153382, hsd17b12b, hsd17b12a, 114153381; 17beta-estradiol 17-dehydrogenase / 3alpha(17beta)-hydroxysteroid dehydrogenase (NAD+) / 3-oxoacyl-[acyl-carrier protein] reductase alpha subunit: hsd17b8; 17beta-estradiol 17-dehydrogenase / 3beta-hydroxysteroid 3-dehydrogenase: hsd17b7, 114146459.
- 17alpha-Hydroxyprogesterone => 21-Deoxycortisol. 17alpha-Hydroxyprogesterone + 2 Reduced ferredoxin + Oxygen + 2 H+ <=> 21-Deoxycortisol + 2 Oxidized ferredoxin + H2O (R03329, EC 1.14.15.4). Catalysed by steroid 11beta-monooxygenase: cyp11c1.
- 21-Deoxycortisol => Cortisol. 21-Deoxycortisol + [Reduced NADPH---hemoprotein reductase] + Oxygen <=> Cortisol + [Oxidized NADPH---hemoprotein reductase] + H2O (R02838, EC 1.14.14.16). Catalysed by steroid 21-monooxygenase: cyp21a2.
- 21-Deoxycortisol => 11beta-Hydroxyandrost-4-ene-3,17-dione. 21-Deoxycortisol + [Reduced NADPH---hemoprotein reductase] + Oxygen <=> 11beta-Hydroxyandrost-4-ene-3,17-dione + Acetate + [Oxidized NADPH---hemoprotein reductase] + H2O (R13460, EC 1.14.14.32). Catalysed by steroid 17alpha-monooxygenase / 17alpha-hydroxyprogesterone deacetylase: cyp17a1, cyp17a2.
- 17alpha-Hydroxyprogesterone => Androstenedione. 17alpha-Hydroxyprogesterone + [Reduced NADPH---hemoprotein reductase] + Oxygen <=> Androstenedione + Acetate + [Oxidized NADPH---hemoprotein reductase] + H2O (R08518, EC 1.14.14.32). Catalysed by steroid 17alpha-monooxygenase / 17alpha-hydroxyprogesterone deacetylase: cyp17a1, cyp17a2.
- Androstenedione => 5beta-Androstane-3,17-dione. 5beta-Androstane-3,17-dione + NADP+ <=> H+ + NADPH + Androstenedione (R01835, EC 1.3.1.3). Catalysed by 3-oxo-5-beta-steroid 4-dehydrogenase: 114153943, 114160926.
- Etiocholanolone => Etiocholan-3alpha-ol-17-one 3-glucuronide. Etiocholanolone + UDP-glucuronate <=> Etiocholan-3alpha-ol-17-one 3-glucuronide + UDP (R04352, EC 2.4.1.17). Catalysed by glucuronosyltransferase: 114153996, 114153999, 114154000, 114154007, 114154049, 114157591, 114148868, 114148870, 114154781, 114152543, 114152544, 114146640.
- Androstenedione => 11beta-Hydroxyandrost-4-ene-3,17-dione. 2 Reduced adrenal ferredoxin + Androstenedione + Oxygen + 2 H+ <=> 11beta-Hydroxyandrost-4-ene-3,17-dione + 2 Oxidized adrenal ferredoxin + H2O (R02725, EC 1.14.15.4). Catalysed by steroid 11beta-monooxygenase: cyp11c1.
- Androstenedione => 5alpha-Androstane-3,17-dione. 5alpha-Androstane-3,17-dione + NADP+ <=> Androstenedione + NADPH + H+ (R10242, EC 1.3.1.22). Catalysed by 3-oxo-5-alpha-steroid 4-dehydrogenase 1: srd5a1; 3-oxo-5-alpha-steroid 4-dehydrogenase 2: 114144025, srd5a2; 3-oxo-5-alpha-steroid 4-dehydrogenase 3 / polyprenol reductase: srd5a3.
- Androsterone => Androsterone glucuronide. Androsterone + UDP-glucuronate <=> Androsterone glucuronide + UDP (R02478, EC 2.4.1.17). Catalysed by glucuronosyltransferase: 114153996, 114153999, 114154000, 114154007, 114154049, 114157591, 114148868, 114148870, 114154781, 114152543, 114152544, 114146640.
- 5alpha-Androstane-3,17-dione => Dihydrotestosterone. 5alpha-Androstane-3,17-dione + NADPH + H+ <=> Dihydrotestosterone + NADP+ (R13220, EC 1.1.1.64). Catalysed by testosterone 17beta-dehydrogenase (NADP+): hsd17b3.
- Cholesterol => Cholesterol sulfate. Cholesterol + 3'-Phosphoadenylyl sulfate <=> Cholesterol sulfate + Adenosine 3',5'-bisphosphate (R08977, EC 2.8.2.2). Catalysed by alcohol sulfotransferase: sult2st3, sult2st2.
- 20alpha-Hydroxycholesterol => 17alpha,20alpha-Dihydroxycholesterol. 20alpha-Hydroxycholesterol + [Reduced NADPH---hemoprotein reductase] + Oxygen <=> 17alpha,20alpha-Dihydroxycholesterol + [Oxidized NADPH---hemoprotein reductase] + H2O (R04853, EC 1.14.14.19). Catalysed by steroid 17alpha-monooxygenase / 17alpha-hydroxyprogesterone deacetylase: cyp17a1, cyp17a2.
- 17alpha,20alpha-Dihydroxycholesterol => 4-Methylpentanal + 17alpha-Hydroxypregnenolone. 17alpha,20alpha-Dihydroxycholesterol + 2 Oxygen + 4 H+ + 4 Reduced adrenal ferredoxin <=> 17alpha-Hydroxypregnenolone + 4-Methylpentanal + 3 H2O + 4 Oxidized adrenal ferredoxin (R04676, EC 1.14.15.6). Catalysed by cholesterol monooxygenase (side-chain-cleaving): cyp11a1.2.
- Progesterone => 5alpha-Pregnane-3,20-dione. 5alpha-Pregnane-3,20-dione + NADP+ <=> Progesterone + NADPH + H+ (R02208, EC 1.3.1.22). Catalysed by 3-oxo-5-alpha-steroid 4-dehydrogenase 1: srd5a1; 3-oxo-5-alpha-steroid 4-dehydrogenase 2: 114144025, srd5a2; 3-oxo-5-alpha-steroid 4-dehydrogenase 3 / polyprenol reductase: srd5a3.
- Allopregnanolone => 5alpha-Pregnane-3alpha,17alpha-diol-20-one. Allopregnanolone + [Reduced NADPH---hemoprotein reductase] + Oxygen <=> 5alpha-Pregnane-3alpha,17alpha-diol-20-one + [Oxidized NADPH---hemoprotein reductase] + H2O (R13213, EC 1.14.14.19). Catalysed by steroid 17alpha-monooxygenase / 17alpha-hydroxyprogesterone deacetylase: cyp17a1, cyp17a2.
- 5alpha-Pregnane-3,20-dione => 5alpha-Pregnan-17alpha-ol-3,20-dione. 5alpha-Pregnane-3,20-dione + [Reduced NADPH---hemoprotein reductase] + Oxygen <=> 5alpha-Pregnan-17alpha-ol-3,20-dione + [Oxidized NADPH---hemoprotein reductase] + H2O (R13212, EC 1.14.14.19). Catalysed by steroid 17alpha-monooxygenase / 17alpha-hydroxyprogesterone deacetylase: cyp17a1, cyp17a2.
- Progesterone <=> 5beta-Pregnane-3,20-dione. 5beta-Pregnane-3,20-dione + Acceptor <=> Progesterone + Reduced acceptor (R02215, EC 1.3.99.6). Catalysed by 3-oxo-5-beta-steroid 4-dehydrogenase: 114153943, 114160926.
- Progesterone => 11beta-Hydroxyprogesterone. Progesterone + 2 Reduced ferredoxin + Oxygen + 2 H+ <=> 11beta-Hydroxyprogesterone + 2 Oxidized ferredoxin + H2O (R02218, EC 1.14.15.4). Catalysed by steroid 11beta-monooxygenase: cyp11c1.
- 11beta-Hydroxyprogesterone => Corticosterone. 11beta-Hydroxyprogesterone + [Reduced NADPH---hemoprotein reductase] + Oxygen <=> Corticosterone + [Oxidized NADPH---hemoprotein reductase] + H2O (R03849, EC 1.14.14.16). Catalysed by steroid 21-monooxygenase: cyp21a2.
- Corticosterone => 11-Dehydrocorticosterone. Corticosterone + NAD+ <=> 11-Dehydrocorticosterone + NADH + H+ (R03847, EC 1.1.1.-). Catalysed by corticosteroid 11-beta-dehydrogenase isozyme 2: hsd11b2.
- Corticosterone => 11-Dehydrocorticosterone. Corticosterone + NADP+ <=> 11-Dehydrocorticosterone + NADPH + H+ (R03848, EC 1.1.1.146). Catalysed by corticosteroid 11-beta-dehydrogenase isozyme 1: hsd11b1la, 114150803.
- 11beta-Hydroxyprogesterone => 21-Deoxycortisol. 21-Deoxycortisol + [Oxidized NADPH---hemoprotein reductase] + H2O <=> 11beta-Hydroxyprogesterone + [Reduced NADPH---hemoprotein reductase] + Oxygen (R04852, EC 1.14.14.19). Catalysed by steroid 17alpha-monooxygenase / 17alpha-hydroxyprogesterone deacetylase: cyp17a1, cyp17a2.
- Progesterone => 5beta-Pregnane-3,20-dione. Progesterone + NADPH + H+ <=> 5beta-Pregnane-3,20-dione + NADP+ (R02219, EC 1.3.1.3). Catalysed by 3-oxo-5-beta-steroid 4-dehydrogenase: 114153943, 114160926.
- Dehydroepiandrosterone => Dehydroepiandrosterone sulfate. 3'-Phosphoadenylyl sulfate + Dehydroepiandrosterone <=> Adenosine 3',5'-bisphosphate + Dehydroepiandrosterone sulfate (R03405, EC 2.8.2.2). Catalysed by alcohol sulfotransferase: sult2st3, sult2st2.
- Androstenediol => Testosterone. Testosterone + H+ + NADH <=> Androstenediol + NAD+ (R02499, EC 1.1.1.145, 5.3.3.1). Catalysed by 3beta-hydroxy-Delta5-steroid dehydrogenase / steroid Delta-isomerase: hsd3b1.
- Testosterone => 5beta-Dihydrotestosterone. 5beta-Dihydrotestosterone + NADP+ <=> Testosterone + NADPH + H+ (R02498, EC 1.3.1.3). Catalysed by 3-oxo-5-beta-steroid 4-dehydrogenase: 114153943, 114160926.
- Testosterone => 19-Hydroxytestosterone. Testosterone + [Reduced NADPH---hemoprotein reductase] + Oxygen <=> 19-Hydroxytestosterone + [Oxidized NADPH---hemoprotein reductase] + H2O (R02501, EC 1.14.14.14). Catalysed by aromatase: cyp19a1b, cyp19a1a.
- 19-Hydroxytestosterone => 19-Oxotestosterone. 19-Hydroxytestosterone + [Reduced NADPH---hemoprotein reductase] + Oxygen <=> 19-Oxotestosterone + [Oxidized NADPH---hemoprotein reductase] + 2 H2O (R04761, EC 1.14.14.14). Catalysed by aromatase: cyp19a1b, cyp19a1a.
- 19-Oxotestosterone => Estradiol-17beta. 19-Oxotestosterone + Oxygen + [Reduced NADPH---hemoprotein reductase] <=> Estradiol-17beta + Formate + [Oxidized NADPH---hemoprotein reductase] + H2O (R03087, EC 1.14.14.14). Catalysed by aromatase: cyp19a1b, cyp19a1a.
- Estradiol-17beta <=> Estrone. Estradiol-17beta + NAD+ <=> Estrone + NADH + H+ (R02352, EC 1.1.1.62). Catalysed by 17beta-estradiol 17-dehydrogenase: hsd17b1; 17beta-estradiol 17-dehydrogenase / very-long-chain 3-oxoacyl-CoA reductase: 114153382, hsd17b12b, hsd17b12a, 114153381; 17beta-estradiol 17-dehydrogenase / 3alpha(17beta)-hydroxysteroid dehydrogenase (NAD+) / 3-oxoacyl-[acyl-carrier protein] reductase alpha subunit: hsd17b8; 17beta-estradiol 17-dehydrogenase / 3beta-hydroxysteroid 3-dehydrogenase: hsd17b7, 114146459.
- 2-Hydroxyestrone => 2-Methoxyestrone. 2-Hydroxyestrone + S-Adenosyl-L-methionine <=> 2-Methoxyestrone + S-Adenosyl-L-homocysteine (R04762, EC 2.1.1.6). Catalysed by catechol O-methyltransferase: comtb (114135392), tomt (114162011).
- 2-Methoxyestrone => 2-Methoxyestrone 3-glucuronide. 2-Methoxyestrone + UDP-glucuronate <=> 2-Methoxyestrone 3-glucuronide + UDP (R04353, EC 2.4.1.17). Catalysed by glucuronosyltransferase: 114153996, 114153999, 114154000, 114154007, 114154049, 114157591, 114148868, 114148870, 114154781, 114152543, 114152544, 114146640.
- Estrone => 16alpha-Hydroxyestrone. Estrone + H+ + Oxygen + NADPH <=> 16alpha-Hydroxyestrone + NADP+ + H2O (R02356, EC 1.14.14.1). Catalysed by cytochrome P450 family 3 subfamily A: 114138344, 114138479, 114144494, 114144495.
- Estrone => Estrone glucuronide. Estrone + UDP-glucuronate <=> Estrone glucuronide + UDP (R02358, EC 2.4.1.17). Catalysed by glucuronosyltransferase: 114153996, 114153999, 114154000, 114154007, 114154049, 114157591, 114148868, 114148870, 114154781, 114152543, 114152544, 114146640.
- Estradiol-17beta <=> Estrone. Estradiol-17beta + NADP+ <=> Estrone + NADPH + H+ (R02353, EC 1.1.1.62). Catalysed by 17beta-estradiol 17-dehydrogenase: hsd17b1; 17beta-estradiol 17-dehydrogenase / very-long-chain 3-oxoacyl-CoA reductase: 114153382, hsd17b12b, hsd17b12a, 114153381; 17beta-estradiol 17-dehydrogenase / 3alpha(17beta)-hydroxysteroid dehydrogenase (NAD+) / 3-oxoacyl-[acyl-carrier protein] reductase alpha subunit: hsd17b8; 17beta-estradiol 17-dehydrogenase / 3beta-hydroxysteroid 3-dehydrogenase: hsd17b7, 114146459.
- Estradiol-17beta => 2-Hydroxyestradiol. Estradiol-17beta + H+ + Oxygen + NADH <=> 2-Hydroxyestradiol + NAD+ + H2O (R03088, EC 1.14.14.1). Catalysed by cytochrome P450 family 1 subfamily B1: cyp1b1 (114138595).
- 2-Hydroxyestradiol => 2-Methoxy-17beta-estradiol. 2-Hydroxyestradiol + S-Adenosyl-L-methionine <=> 2-Methoxy-17beta-estradiol + S-Adenosyl-L-homocysteine (R04764, EC 2.1.1.6). Catalysed by catechol O-methyltransferase: comtb, tomt.
- 2-Methoxy-17beta-estradiol => 2-Methoxy-estradiol-17beta 3-glucuronide. 2-Methoxy-17beta-estradiol + UDP-glucuronate <=> 2-Methoxy-estradiol-17beta 3-glucuronide + UDP (R04354, EC 2.4.1.17). Catalysed by glucuronosyltransferase: 114153996, 114153999, 114154000, 114154007, 114154049, 114157591, 114148868, 114148870, 114154781, 114152543, 114152544, 114146640.
- Estriol <=> 16alpha-Hydroxyestrone. Estriol + NAD+ <=> 16alpha-Hydroxyestrone + NADH + H+ (R04681, EC 1.1.1.62). Catalysed by 17beta-estradiol 17-dehydrogenase: hsd17b1; 17beta-estradiol 17-dehydrogenase / very-long-chain 3-oxoacyl-CoA reductase: 114153382, hsd17b12b, hsd17b12a, 114153381; 17beta-estradiol 17-dehydrogenase / 3alpha(17beta)-hydroxysteroid dehydrogenase (NAD+) / 3-oxoacyl-[acyl-carrier protein] reductase alpha subunit: hsd17b8; 17beta-estradiol 17-dehydrogenase / 3beta-hydroxysteroid 3-dehydrogenase: hsd17b7, 114146459.
- Estriol <=> 16alpha-Hydroxyestrone. Estriol + NADP+ <=> 16alpha-Hydroxyestrone + NADPH + H+ (R04682, EC 1.1.1.62). Catalysed by 17beta-estradiol 17-dehydrogenase: hsd17b1; 17beta-estradiol 17-dehydrogenase / very-long-chain 3-oxoacyl-CoA reductase: 114153382, hsd17b12b, hsd17b12a, 114153381; 17beta-estradiol 17-dehydrogenase / 3alpha(17beta)-hydroxysteroid dehydrogenase (NAD+) / 3-oxoacyl-[acyl-carrier protein] reductase alpha subunit: hsd17b8; 17beta-estradiol 17-dehydrogenase / 3beta-hydroxysteroid 3-dehydrogenase: hsd17b7, 114146459.
- Estriol => 16-Glucuronide-estriol. UDP-glucuronate + Estriol <=> UDP + 16-Glucuronide-estriol (R04683, EC 2.4.1.17). Catalysed by glucuronosyltransferase: 114153996, 114153999, 114154000, 114154007, 114154049, 114157591, 114148868, 114148870, 114154781, 114152543, 114152544, 114146640.
- Estradiol-17beta => 2-Hydroxyestradiol. Estradiol-17beta + H+ + Oxygen + NADPH <=> 2-Hydroxyestradiol + NADP+ + H2O (R03090, EC 1.14.14.1). Catalysed by cytochrome P450 family 1 subfamily B1: cyp1b1.
- Estradiol-17beta => Estradiol-17beta 3-glucuronide. Estradiol-17beta + UDP-glucuronate <=> Estradiol-17beta 3-glucuronide + UDP (R03091, EC 2.4.1.17). Catalysed by glucuronosyltransferase: 114153996, 114153999, 114154000, 114154007, 114154049, 114157591, 114148868, 114148870, 114154781, 114152543, 114152544, 114146640.
- Testosterone => Testosterone glucuronide. Testosterone + UDP-glucuronate <=> Testosterone glucuronide + UDP (R02502, EC 2.4.1.17). Catalysed by glucuronosyltransferase: 114153996, 114153999, 114154000, 114154007, 114154049, 114157591, 114148868, 114148870, 114154781, 114152543, 114152544, 114146640.
- Dehydroepiandrosterone <=> 16alpha-Hydroxydehydroepiandrosterone. Dehydroepiandrosterone + H+ + Oxygen + NADPH <=> 16alpha-Hydroxydehydroepiandrosterone + NADP+ + H2O (R03408, EC 1.14.14.1). Catalysed by cytochrome P450 family 3 subfamily A: 114138344, 114138479, 114144494, 114144495.
- 16alpha-Hydroxydehydroepiandrosterone => 16alpha-Hydroxyandrost-4-ene-3,17-dione. 16alpha-Hydroxyandrost-4-ene-3,17-dione + H+ + NADH <=> 16alpha-Hydroxydehydroepiandrosterone + NAD+ (R04678, EC 1.1.1.145, 5.3.3.1). Catalysed by 3beta-hydroxy-Delta5-steroid dehydrogenase / steroid Delta-isomerase: hsd3b1.
- Dehydroepiandrosterone => 7alpha-Hydroxydehydroepiandrosterone. Dehydroepiandrosterone + Oxygen + [Reduced NADPH---hemoprotein reductase] <=> 7alpha-Hydroxydehydroepiandrosterone + [Oxidized NADPH---hemoprotein reductase] + H2O (R08961, EC 1.14.14.23). Catalysed by cholesterol 7alpha-monooxygenase: cyp7a1 (114145836).
- Aldosterone => 11beta,21-Dihydroxy-3,20-oxo-5beta-pregnan-18-al. 11beta,21-Dihydroxy-3,20-oxo-5beta-pregnan-18-al + NADP+ <=> Aldosterone + NADPH + H+ (R03713, EC 1.3.1.3). Catalysed by 3-oxo-5-beta-steroid 4-dehydrogenase: 114153943, 114160926.
- Cortisone => 17alpha,21-Dihydroxy-5beta-pregnane-3,11,20-trione. 17alpha,21-Dihydroxy-5beta-pregnane-3,11,20-trione + NADP+ <=> Cortisone + NADPH + H+ (R02893, EC 1.3.1.3). Catalysed by 3-oxo-5-beta-steroid 4-dehydrogenase: 114153943, 114160926.
- Tetrahydrocorticosterone => 3alpha,21-Dihydroxy-5beta-pregnane-11,20-dione. Tetrahydrocorticosterone + NADP+ <=> 3alpha,21-Dihydroxy-5beta-pregnane-11,20-dione + NADPH + H+ (R04840, EC 1.1.1.146). Catalysed by corticosteroid 11-beta-dehydrogenase isozyme 1: hsd11b1la, 114150803.

## Other genes on the map
- dhrs11a (114153301): dehydrogenase/reductase SDR family member 11 [K22970; EC 1.1.1.62, 1.1.1.270]
- 114133176: dehydrogenase/reductase SDR family member 11-like isoform X1 [K22970; EC 1.1.1.62, 1.1.1.270]
- 114133177: dehydrogenase/reductase SDR family member 11-like [K22970; EC 1.1.1.62, 1.1.1.270]

## Compounds on the reference map, across all species
Cholesterol; Androstenedione; Progesterone; Estrone; Androsterone; Testosterone; 5alpha-Androstane-3,17-dione; Cortisol; Cortisone; Estradiol-17beta; 18-Hydroxycorticosterone; 17alpha-Hydroxyprogesterone; Dehydroepiandrosterone; Aldosterone; Pregnenolone; Corticosterone; 4-Methylpentanal; Estradiol-17alpha; Estrone 3-sulfate; 11-Deoxycorticosterone; 5alpha-Pregnane-3,20-dione; 11alpha-Hydroxyprogesterone; 5beta-Androstane-3,17-dione; Androstan-3alpha,17beta-diol; Dihydrotestosterone; 6beta-Hydroxy-17beta-estradiol; 20alpha-Hydroxy-4-pregnen-3-one; Androstenediol; Etiocholanolone; 17alpha,20alpha-Dihydroxypregn-4-en-3-one; Dehydroepiandrosterone sulfate; Testololactone; 17alpha-Hydroxypregnenolone; 16alpha-Hydroxydehydroepiandrosterone; 16alpha-Hydroxyandrost-4-ene-3,17-dione; Estriol; 11beta-Hydroxyandrost-4-ene-3,17-dione; Adrenosterone; 19-Hydroxyandrost-4-ene-3,17-dione; 7alpha-Hydroxytestosterone; 5beta-Dihydrotestosterone; 19-Hydroxytestosterone; 19-Oxotestosterone; 7alpha-Hydroxyandrost-4-ene-3,17-dione; 19-Oxoandrost-4-ene-3,17-dione; 2-Hydroxyestrone; 2-Methoxyestrone; 16alpha-Hydroxyestrone; 2-Hydroxyestradiol; 2-Methoxy-17beta-estradiol; 17alpha,21-Dihydroxy-5beta-pregnane-3,11,20-trione; Tetrahydrocortisone; Dihydrocortisol; Urocortisol; 11beta,21-Dihydroxy-3,20-oxo-5beta-pregnan-18-al; 3alpha,11beta,21-Trihydroxy-20-oxo-5beta-pregnan-18-al; 11beta,21-Dihydroxy-5beta-pregnane-3,20-dione; Tetrahydrocorticosterone; 21-Hydroxy-5beta-pregnane-3,11,20-trione; 3alpha,21-Dihydroxy-5beta-pregnane-11,20-dione; 5beta-Pregnane-3,20-dione; Pregnanolone; Cortolone; Cortol; 3alpha,20alpha,21-Trihydroxy-5beta-pregnan-11-one; Pregnanediol; 21-Hydroxypregnenolone; 17alpha,21-Dihydroxypregnenolone; 11-Deoxycortisol; 11beta,17alpha,21-Trihydroxypregnenolone; 11-Dehydrocorticosterone; 21-Deoxycortisol; 11beta-Hydroxyprogesterone; 17alpha,20alpha-Dihydroxycholesterol; 20alpha-Hydroxycholesterol; 20alpha,22beta-Dihydroxycholesterol; 22(R)-Hydroxycholesterol; Estradiol-17beta 3-glucuronide; 16-Glucuronide-estriol; Estradiol-17beta 3-sulfate; 2-Methoxyestrone 3-sulfate; 2-Methoxyestradiol-17beta 3-sulfate; 2-Methoxy-estradiol-17beta 3-glucuronide; 2-Methoxyestrone 3-glucuronide; Estrone glucuronide; Testosterone glucuronide; Androsterone glucuronide; Etiocholan-3alpha-ol-17-one 3-glucuronide; Allopregnanolone; Allotetrahydrodeoxycorticosterone; 7alpha-Hydroxypregnenolone; Aldosterone hemiacetal; 5alpha-Dihydrodeoxycorticosterone; 5alpha-Pregnan-20alpha-ol-3-one; 5alpha-Pregnane-3alpha,20alpha-diol; Cholesterol sulfate; 3beta-Hydroxypregn-5-en-20-one sulfate; 7alpha-Hydroxydehydroepiandrosterone; 11beta,17beta-Dihydroxy-4-androsten-3-one; 5alpha-Pregnan-17alpha-ol-3,20-dione; 5alpha-Pregnane-3alpha,17alpha-diol-20-one

## Modules complete in this genome
- Steroid hormone biosynthesis, cholesterol => pregnenolone => progesterone (M00107)
- C21-Steroid hormone biosynthesis, progesterone => cortisol/cortisone (M00109)
- C19/C18-Steroid hormone biosynthesis, pregnenolone => androstenedione => estrone (M00110)
- C19-Steroid hormone biosynthesis, pregnenolone => testosterone => dihydrotestosterone (M00976)

## Related pathways
- Steroid biosynthesis
